# C5-Branched dibasic acid metabolism - Uruburuella suis
KEGG pathway usu00660
Organism: Uruburuella suis (Prokaryotes > Bacteria > Betaproteobacteria > Uruburuella)
Derived from the reference map by orthology, which does not show that the pathway is active here.
Class: Metabolism > Carbohydrate metabolism

[Isoleucine biosynthesis, pyruvate => 2-oxobutanoate (module M00535, partly present)]
1. Pyruvate => (R)-2-Methylmalate. Reaction R07399. No gene is listed for this step.
2. (R)-2-Methylmalate <=> 2-Methylmaleate. (R)-2-Methylmalate <=> 2-Methylmaleate + H2O (R03896, EC 4.2.1.35). Catalysed by 3-isopropylmalate/(R)-2-methylmalate dehydratase large subunit: leuC (LVJ78_06525); 3-isopropylmalate/(R)-2-methylmalate dehydratase small subunit: leuD (LVJ78_06545).
3. 2-Methylmaleate <=> D-erythro-3-Methylmalate. 2-Methylmaleate + H2O <=> D-erythro-3-Methylmalate (R03898, EC 4.2.1.35). Catalysed by 3-isopropylmalate/(R)-2-methylmalate dehydratase large subunit: leuC; 3-isopropylmalate/(R)-2-methylmalate dehydratase small subunit: leuD.
4. D-erythro-3-Methylmalate <=> 2-Oxobutanoate. 2-Oxobutanoate + CO2 + NADH + H+ <=> D-erythro-3-Methylmalate + NAD+ (R00994, EC 1.1.1.85). Catalysed by 3-isopropylmalate dehydrogenase: leuB (LVJ78_04960).

[Further reactions]
  Pyruvate => (S)-2-Acetolactate. (S)-2-Acetolactate + CO2 <=> 2 Pyruvate (R00226, EC 2.2.1.6). Catalysed by acetolactate synthase I/II/III large subunit: ilvB (LVJ78_02850); acetolactate synthase I/III small subunit: ilvN (LVJ78_02855).
  Itaconate <=> Itaconyl-CoA. ATP + Itaconate + CoA <=> ADP + Orthophosphate + Itaconyl-CoA (R02404, EC 6.2.1.5). Catalysed by succinyl-CoA synthetase alpha subunit: sucD (LVJ78_09460); succinyl-CoA synthetase beta subunit: sucC (LVJ78_09465).
